# Bacillus paranthracis Sample50

Carbohydrate-active enzymes of this genome, by CAZy family (locus or protein name [GenBank protein]).
Taxonomy ID: 2026186
Lineage: cellular organisms; Bacteria; Bacillati; Bacillota; Bacilli; Caryophanales; Bacillaceae; Bacillus; Bacillus cereus group
Glycoside Hydrolases (GH) in 28 proteins; GlycosylTransferases (GT) in 45 proteins; Carbohydrate Esterases (CE) in 13 proteins; Auxiliary Activitys (AA) in 2 proteins; Carbohydrate-Binding Modules (CBM) in 14 proteins

GH1
  J1759_05020 (AscB) [XXA83023.1]
GH4
  J1759_25250 (CelF) [XXA81884.1]
GH8
  J1759_13040 [XXA84544.1]
GH13
  J1759_02220 [XXA82520.1]
  J1759_19500 (MalL) [XXA80821.1]
  J1759_06045 [XXA83217.1]
  J1759_03300 (TreC) [XXA82712.1]
GH18
  J1759_17980 [XXA80528.1]
GH18+CBM2
  J1759_02300 [XXA82536.1]
GH18+CE4+GT2
  J1759_16555 [XXA84666.1]
GH23
  J1759_08505 [XXA83688.1]
GH25
  J1759_10185 [XXA84009.1]
  J1759_16645 [XXA80269.1]
  J1759_13680 [XXA79716.1]
GH73
  J1759_09000 [XXA83783.1]
GH78
  J1759_11075 [XXA84177.1]
GH113
  J1759_15805 [XXA80109.1]
  J1759_15805 [XXA80109.1]
GH126
  J1759_25335 [XXA81901.1]
GH170
  J1759_04170 [XXA82858.1]
  J1759_04170 [XXA82858.1]
  J1759_04200 [XXA82864.1]
  J1759_04200 [XXA82864.1]
  J1759_04350 [XXA82892.1]
GHnc
  J1759_26470 [XXA82123.1]
  J1759_09760 [XXA83931.1]
GT1
  J1759_10515 [XXA84069.1]
  J1759_13560 [XXA79693.1]
  J1759_12870 [XXA84512.1]
GT2
  J1759_11270 [XXA84212.1]
  J1759_25560 [XXA81946.1]
  J1759_16570 [XXA80255.1]
  J1759_06280 [XXA83264.1]
  J1759_26365 [XXA82103.1]
  J1759_26365 [XXA82103.1]
  J1759_25555 (fragment) [XXA81945.1]
  J1759_25555 (fragment) [XXA81945.1]
  J1759_06300 [XXA83268.1]
  J1759_06300 [XXA83268.1]
  J1759_06585 (fragment) [XXA83322.1]
  J1759_06585 (fragment) [XXA83322.1]
  J1759_25410 [XXA81916.1]
  J1759_06580 [XXA83321.1]
  J1759_06575 [XXA83320.1]
  J1759_26355 [XXA82101.1]
GT2+GT2
  J1759_02610 [XXA82596.1]
  J1759_09600 [XXA83900.1]
  J1759_09600 [XXA83900.1]
  J1759_02595 [XXA84604.1]
  J1759_02595 [XXA84604.1]
GT4
  J1759_07890 (BshA) [XXA83572.1]
  J1759_26325 [XXA82095.1]
  J1759_26325 [XXA82095.1]
  J1759_25580 [XXA81950.1]
  J1759_26490 (PelF) [XXA82127.1]
  J1759_25575 [XXA81949.1]
  J1759_23190 [XXA81527.1]
GT5
  J1759_23750 (GlgA) [XXA81631.1]
GT26
  J1759_13925 [XXA79763.1]
  J1759_26320 [XXA82094.1]
GT28
  J1759_20690 (MurG) [XXA81045.1]
  J1759_18965 (MurG) [XXA80720.1]
  J1759_18125 [XXA80556.1]
  J1759_02630 [XXA82599.1]
GT35
  J1759_23745 (GlgP) [XXA81630.1]
GT51
  J1759_26100 [XXA82051.1]
  J1759_02865 [XXA82628.1]
  J1759_07960 [XXA83586.1]
  J1759_05645 [XXA83141.1]
  J1759_05645 [XXA83141.1]
  J1759_11560 [XXA84269.1]
  J1759_11560 [XXA84269.1]
  J1759_07485 [XXA83494.1]
GT102
  J1759_11275 [XXA84213.1]
GT119
  J1759_18970 (SpovE) [XXA80721.1]
  J1759_05500 [XXA83113.1]
  J1759_05500 [XXA83113.1]
  J1759_06275 [XXA83263.1]
  J1759_20230 [XXA80962.1]
  J1759_19155 [XXA80754.1]
CE4
  J1759_09155 [XXA83813.1]
  J1759_18440 [XXA80616.1]
  J1759_09720 [XXA83924.1]
  J1759_17480 (PdaB) [XXA84670.1]
  J1759_09775 [XXA83933.1]
  J1759_14270 [XXA79830.1]
  J1759_14270 [XXA79830.1]
  J1759_00870 (PdaB) [XXA82308.1]
  J1759_02505 (PdaA) [XXA82576.1]
  J1759_25225 [XXA81879.1]
CE9
  J1759_19715 (NagA) [XXA84684.1]
  J1759_09065 (NagA) [XXA83795.1]
CE14
  J1759_07885 (Bshb1) [XXA83571.1]
AA10
  J1759_13710 [XXA79722.1]
AA10+CBM5
  J1759_13555 [XXA79692.1]
CBM34+GH13
  J1759_19495 [XXA80820.1]
  J1759_19495 [XXA80820.1]
CBM41+CBM48+GH13
  J1759_13270 (PulA) [XXA84589.1]
CBM48+GH13
  J1759_23765 (GlgB) [XXA81634.1]
CBM50
  J1759_21540 (SafA) [XXA81208.1]
  J1759_21700 (SpoviD) [XXA81240.1]
  J1759_21700 (SpoviD) [XXA81240.1]
  J1759_07640 [XXA83524.1]
  J1759_07640 [XXA83524.1]
  J1759_07605 [XXA83517.1]
CBM50+CBM50
  J1759_18200 [XXA80569.1]
CBM50+CBM50+GH18
  J1759_17405 [XXA80416.1]
CBM68+CBM48+GH13
  J1759_22895 (PulA) [XXA81469.1]
  J1759_22895 (PulA) [XXA81469.1]